Organism: Allium sativum
Source: MapMan bin assignment (PLAZA 5.0)

Genes assigned to this bin (2):
- Asa1G03635
- Asa3G00656

MapMan bin: Protein homeostasis > ubiquitin-proteasome system > ubiquitin-fold protein deconjugation > ubiquitin deconjugation > UCH deubiquitinase activities > deubiquitinase (UCH3)
Identifier: 19.2.3.1.3.2
Parent bin: Protein homeostasis > ubiquitin-proteasome system > ubiquitin-fold protein deconjugation > ubiquitin deconjugation > UCH deubiquitinase activities
